Pathway: Methane metabolism - Sphingomonas sabuli
KEGG pathway ssau00680
Organism: Sphingomonas sabuli (Prokaryotes > Bacteria > Alphaproteobacteria > Sphingomonas)
Projected from a reference pathway through KEGG orthologs, so not all of it need apply to this organism.
Only part of this genome's gene assignments is listed here.
Class: Metabolism > Energy metabolism

Methane is metabolized principally by methanotrophs and methanogens in the global carbon cycle. Methanotrophs consume methane as the only source of carbon, while methanogens produce methane as a metabolic byproduct. Methylotrophs, which are microorganisms that can obtain energy for growth by oxidizing one-carbon compounds, such as methanol and methane, are situated between methanotrophs and methanogens. Methanogens can obtain energy for growth by converting a limited number of substrates to methane under anaerobic conditions. Three types of methanogenic pathways are known: CO2 to methane, methanol to methane, and acetate to methane. Methanogens use 2-mercaptoethanesulfonate (CoM; coenzyme M) as the terminal methyl carrier in methanogenesis and have four enzymes for CoM biosynthesis. Coenzyme B-Coenzyme M heterodisulfide reductase (Hdr), requiring for the final reaction steps of methanogenic pathway, is divided into two types: cytoplasmic HdrABC in most methanogens and membrane-bound HdrED in Methanosarcina species. In methanotrophs and methyltrophs methane is oxidized to form formaldehyde, which is at the diverging point for further oxidation to CO2 for energy source and assimilation for biosynthesis. There are three pathways that convert formaldehyde to C2 or C3 compounds: serine pathway, ribulose monophosphate pathway, and xylulose monophosphate pathway. The first two pathways are found in prokaryotes and the third is found in yeast. As a special case of methylotrophs, various amines can be used as carbon sources in trimethylamine metabolism.

## Serine biosynthesis, glycerate-3P => serine (module M00020, partly present)
Step 1: 3-Phospho-D-glycerate => 3-Phosphonooxypyruvate. Reaction R01513.
Step 2: 3-Phosphonooxypyruvate => O-Phospho-L-serine. O-Phospho-L-serine + 2-Oxoglutarate <=> 3-Phosphonooxypyruvate + L-Glutamate (R04173, EC 2.6.1.52). Catalysed by phosphoserine aminotransferase: H8M03_08175.
Step 3: O-Phospho-L-serine => L-Serine. O-Phospho-L-serine + H2O <=> L-Serine + Orthophosphate (R00582, EC 3.1.3.3). Catalysed by phosphoserine phosphatase: serB (H8M03_02760).

## Further reactions
2-Phospho-D-glycerate <=> Phosphoenolpyruvate. 2-Phospho-D-glycerate <=> Phosphoenolpyruvate + H2O (R00658, EC 4.2.1.11). Catalysed by enolase 1/2/3: eno (H8M03_04375).
Oxaloacetate => (S)-Malate. (S)-Malate + NAD+ <=> Oxaloacetate + NADH + H+ (R00342, EC 1.1.1.37). Catalysed by malate dehydrogenase: mdh (H8M03_11295).
Acetate <=> Acetyl-CoA. ATP + Acetate + CoA <=> AMP + Diphosphate + Acetyl-CoA (R00235, EC 6.2.1.1). Catalysed by acetyl-CoA synthetase: acs (H8M03_07985).
(2R)-3-Sulfolactate => 3-Sulfopyruvate. (2R)-3-Sulfolactate + NAD+ <=> 3-Sulfopyruvate + NADH + H+ (R07136, EC 1.1.1.37). Catalysed by malate dehydrogenase: mdh.
D-Fructose 1,6-bisphosphate => D-Fructose 6-phosphate. D-Fructose 1,6-bisphosphate + H2O <=> D-Fructose 6-phosphate + Orthophosphate (R00762, EC 3.1.3.11). Catalysed by fructose-1,6-bisphosphatase II / sedoheptulose-1,7-bisphosphatase: glpX (H8M03_09240).
2-Phospho-D-glycerate <=> 3-Phospho-D-glycerate (R01518, EC 5.4.2.11). Catalysed by 2,3-bisphosphoglycerate-dependent phosphoglycerate mutase: gpmA (H8M03_08315).
S-(Hydroxymethyl)glutathione => S-Formylglutathione. S-(Hydroxymethyl)glutathione + NAD+ <=> S-Formylglutathione + NADH + H+ (R06983, EC 1.1.1.284). Catalysed by S-(hydroxymethyl)glutathione dehydrogenase / alcohol dehydrogenase: H8M03_09290.
S-Formylglutathione => Formate. S-Formylglutathione + H2O <=> Formate + Glutathione (R00527, EC 3.1.2.12). Catalysed by S-formylglutathione hydrolase: fghA (H8M03_09275).
